Organism: Noviherbaspirillum humi. Proteins placed by automatic annotation (unreviewed entries).

Member: apolipoprotein N-acyltransferase (EC 2.3.1.269). Genes: lnt (SAMN06265795_11554, A0A239K8Y8)
  N-terminal S-1,2-diacyl-sn-glyceryl-L-cysteinyl-[lipoprotein] + a glycerophospholipid = N-acyl-S-1,2-diacyl-sn-glyceryl-L-cysteinyl-[lipoprotein] + a 2-acyl-sn-glycero-3-phospholipid + H(+) [RHEA:48228]

Pathway: lipoprotein biosynthesis (N-acyl transfer) (protein modification) in Noviherbaspirillum humi.
